Tyrosine metabolism - Methanococcoides burtonii
KEGG pathway mbu00350
Organism: Methanococcoides burtonii (Prokaryotes > Archaea > Methanobacteriota > Methanococcoides)
Derived from the reference map by orthology, which does not show that the pathway is active here.
Class: Metabolism > Amino acid metabolism

[Reactions]
- L-Tyrosine <=> 3-(4-Hydroxyphenyl)pyruvate. L-Tyrosine + 2-Oxoglutarate <=> 3-(4-Hydroxyphenyl)pyruvate + L-Glutamate (R00734, EC 2.6.1.1, 2.6.1.9). Catalysed by aspartate aminotransferase: Mbur_0428, Mbur_1888; histidinol-phosphate aminotransferase: hisC (Mbur_2203).
- L-Tyrosine => Tyramine. L-Tyrosine <=> Tyramine + CO2 (R00736, EC 4.1.1.25). Catalysed by tyrosine decarboxylase / aspartate 1-decarboxylase: Mbur_1732.
- Succinate semialdehyde => Succinate. Succinate semialdehyde + NAD+ + H2O <=> Succinate + NADH + H+ (R00713, EC 1.2.1.16). Catalysed by succinate-semialdehyde dehydrogenase / glutarate-semialdehyde dehydrogenase: Mbur_0175.
- Succinate semialdehyde => Succinate. Succinate semialdehyde + NADP+ + H2O <=> Succinate + NADPH + H+ (R00714, EC 1.2.1.16, 1.2.1.79). Catalysed by succinate-semialdehyde dehydrogenase / glutarate-semialdehyde dehydrogenase: Mbur_0175.
